A KEGG organism pathway
Organism: Vulpes lagopus (Arctic fox) (Eukaryotes > Animals > Mammals > Carnivora)
The steps and any description are KEGG's general ones. This genome's genes are matched to them by orthology.

## Reactions
Capecitabine (JAN/USP/INN) => 5'-Deoxy-5-fluorocytidine. Capecitabine + H2O <=> 5'-Deoxy-5-fluorocytidine + 1-Pentanol + CO2 (R08220, EC 3.1.1.1). Catalysed by carboxylesterase 1: CES1 (121497375); carboxylesterase 2: CES2 (121500212).
5'-Deoxy-5-fluorocytidine => Doxifluridine (JP19/INN). 5'-Deoxy-5-fluorocytidine + H2O <=> 5'-Deoxy-5-fluorouridine + Ammonia (R08221, EC 3.5.4.5). Catalysed by cytidine deaminase: CDA (121498099).
Fluorouracil (JP19/USP/INN) => 5,6-Dihydro-5-fluorouracil. 5-FU + NADPH + H+ <=> 5,6-Dihydro-5-fluorouracil + NADP+ (R08226, EC 1.3.1.2). Catalysed by dihydropyrimidine dehydrogenase (NADP+): DPYD (121487181).
5,6-Dihydro-5-fluorouracil => alpha-Fluoro-beta-ureidopropionic acid. 5,6-Dihydro-5-fluorouracil + H2O <=> alpha-Fluoro-beta-ureidopropionic acid (R08227, EC 3.5.2.2). Catalysed by dihydropyrimidinase: DPYS (121499140).
alpha-Fluoro-beta-ureidopropionic acid => alpha-Fluoro-beta-alanine. alpha-Fluoro-beta-ureidopropionic acid + H2O <=> alpha-Fluoro-beta-alanine + CO2 + Ammonia (R08228, EC 3.5.1.6). Catalysed by beta-ureidopropionase: UPB1 (121475374).
Fluorouracil (JP19/USP/INN) <=> 5-Fluorouridine. 5-FU + alpha-D-Ribose 1-phosphate <=> 5-Fluorouridine + Orthophosphate (R08229, EC 2.4.2.3). Catalysed by uridine phosphorylase: UPP1 (121471359).
5-Fluorouridine => 5-Fluorouridine monophosphate. 5-Fluorouridine + ATP <=> 5-Fluorouridine monophosphate + ADP (R08232, EC 2.7.1.48). Catalysed by uridine kinase: UCK1 (121473367), UCKL1 (121478334), UCK2 (121501630).
5-Fluorouridine monophosphate => 5-Fluorouridine diphosphate. ATP + 5-Fluorouridine monophosphate <=> ADP + 5-Fluorouridine diphosphate (R11891, EC 2.7.4.14). Catalysed by UMP-CMP kinase: CMPK1 (121481323), 121496467.
5-Fluorouridine diphosphate => 5-Fluorodeoxyuridine diphosphate. 5-Fluorodeoxyuridine diphosphate + Thioredoxin disulfide + H2O <=> 5-Fluorouridine diphosphate + Thioredoxin (R11893, EC 1.17.4.1). Catalysed by ribonucleoside-diphosphate reductase subunit M1: RRM1 (121476512); ribonucleoside-diphosphate reductase subunit M2: 121480811, 121489614, RRM2 (121490769), RRM2B (121499043).
5-Fluorodeoxyuridine diphosphate => 5-Fluorodeoxyuridine triphosphate. ATP + 5-Fluorodeoxyuridine diphosphate <=> ADP + 5-Fluorodeoxyuridine triphosphate (R11895, EC 2.7.4.6). Catalysed by nucleoside-diphosphate kinase: 121488266, 121481019, NME2 (121473616), 121473617, NME7 (121489473), 121476836, NME3 (121486527), NME4 (121486923), 121492528, NME6 (121495858).
5-Fluorodeoxyuridine triphosphate => 5-Fluorodeoxyuridine monophosphate. 5-Fluorodeoxyuridine triphosphate + H2O <=> 5-Fluorodeoxyuridine monophosphate + Diphosphate (R11896, EC 3.6.1.23). Catalysed by dUTP diphosphatase: DUT (121485422).
5-Fluorodeoxyuridine monophosphate => 5-Fluorodeoxyuridine diphosphate. ATP + 5-Fluorodeoxyuridine monophosphate <=> ADP + 5-Fluorodeoxyuridine diphosphate (R11892, EC 2.7.4.14). Catalysed by UMP-CMP kinase: CMPK1, 121496467.
5-Fluorouridine diphosphate => 5-Fluorouridine triphosphate. ATP + 5-Fluorouridine diphosphate <=> ADP + 5-Fluorouridine triphosphate (R11894, EC 2.7.4.6). Catalysed by nucleoside-diphosphate kinase: 121488266, 121481019, NME2, 121473617, NME7, 121476836, NME3, NME4, 121492528, NME6.
Floxuridine (USP/INN) => 5-Fluorodeoxyuridine monophosphate. 5-Fluorodeoxyuridine + ATP <=> 5-Fluorodeoxyuridine monophosphate + ADP (R08233, EC 2.7.1.21). Catalysed by thymidine kinase: TK1 (121473629), TK2 (121500204).
Fluorouracil (JP19/USP/INN) => 5-Fluorouridine monophosphate. 5-FU + 5-Phospho-alpha-D-ribose 1-diphosphate <=> 5-Fluorouridine monophosphate + Diphosphate (R08231, EC 2.4.2.10). Catalysed by uridine monophosphate synthetase: UMPS (121495577).
Mercaptopurine (INN) => 6-Thiourate. 6-Mercaptopurine + 2 H2O + 2 Oxygen <=> 6-Thiourate + 2 Hydrogen peroxide (R08235, EC 1.17.3.2). Catalysed by xanthine dehydrogenase/oxidase: XDH (121491027).
Mercaptopurine (INN) => 6-Methylmercaptopurine. 6-Mercaptopurine + S-Adenosyl-L-methionine <=> 6-Methylmercaptopurine + S-Adenosyl-L-homocysteine (R08236, EC 2.1.1.67). Catalysed by thiopurine S-methyltransferase: TPMT (121499303).
6-Methylmercaptopurine => 6-Methylthiopurine 5'-monophosphate ribonucleotide. 6-Methylmercaptopurine + 5-Phospho-alpha-D-ribose 1-diphosphate <=> 6-Methylthiopurine 5'-monophosphate ribonucleotide + Diphosphate (R08238, EC 2.4.2.8). Catalysed by hypoxanthine phosphoribosyltransferase: HPRT1 (121483523), 121472626.
Mercaptopurine (INN) => 6-Thioinosine-5'-monophosphate. 6-Mercaptopurine + 5-Phospho-alpha-D-ribose 1-diphosphate <=> 6-Thioinosine-5'-monophosphate + Diphosphate (R08237, EC 2.4.2.8). Catalysed by hypoxanthine phosphoribosyltransferase: HPRT1, 121472626.
6-Thioinosine-5'-monophosphate => 6-Methylthiopurine 5'-monophosphate ribonucleotide. 6-Thioinosine-5'-monophosphate + S-Adenosyl-L-methionine <=> 6-Methylthiopurine 5'-monophosphate ribonucleotide + S-Adenosyl-L-homocysteine (R08239, EC 2.1.1.67). Catalysed by thiopurine S-methyltransferase: TPMT.
6-Thioinosine-5'-monophosphate => 6-Thioxanthine 5'-monophosphate. 6-Thioinosine-5'-monophosphate + NAD+ + H2O <=> 6-Thioxanthine 5'-monophosphate + NADH + H+ (R08240, EC 1.1.1.205). Catalysed by IMP dehydrogenase: IMPDH1 (121475096), IMPDH2 (121494832).
6-Thioxanthine 5'-monophosphate => 6-Thioguanosine monophosphate. 6-Thioxanthine 5'-monophosphate + ATP + L-Glutamine + H2O <=> 6-Thioguanosine monophosphate + AMP + Diphosphate + L-Glutamate (R08244, EC 6.3.5.2). Catalysed by GMP synthase (glutamine-hydrolysing): GMPS (121478797).
6-Thioguanosine monophosphate => 6-Methylthioguanosine monophosphate. 6-Thioguanosine monophosphate + S-Adenosyl-L-methionine <=> 6-Methylthioguanosine monophosphate + S-Adenosyl-L-homocysteine (R08246, EC 2.1.1.67). Catalysed by thiopurine S-methyltransferase: TPMT.
6-Mercaptopurine ribonucleoside triphosphate => 6-Thioinosine-5'-monophosphate. 6-Mercaptopurine ribonucleoside triphosphate + H2O <=> 6-Thioinosine-5'-monophosphate + Diphosphate (R08243, EC 3.6.1.66). Catalysed by XTP/dITP diphosphohydrolase: ITPA (121478125).
Tioguanine (INN) => 6-Thioguanosine monophosphate. Thioguanine + 5-Phospho-alpha-D-ribose 1-diphosphate <=> 6-Thioguanosine monophosphate + Diphosphate (R08245, EC 2.4.2.8). Catalysed by hypoxanthine phosphoribosyltransferase: HPRT1, 121472626.
N-Acetylisoniazid => Isonicotinic acid + Acetylhydrazine. N-Acetylisoniazid + H2O <=> Acetylhydrazine + Isonicotinic acid (R08249, EC 3.1.1.1). Catalysed by carboxylesterase 1: CES1.
Acetylhydrazine => Hepatotoxins. Acetylhydrazine + NADPH + H+ + Oxygen <=> Hepatotoxins + NADP+ + H2O (R11904, EC 1.14.14.-). Catalysed by cytochrome P450 family 2 subfamily E1: 121485389.
Hepatotoxins => R-S-Glutathione. Hepatotoxins + Glutathione <=> R-S-Glutathione (R11905, EC 2.5.1.18). Catalysed by glutathione S-transferase: 121488295, GSTM3 (121488379), GSTO1 (121480721), 121475214, GSTT2B (121475225), 121475779, 121475780, 121483854, 121475837, 121484199, MGST3 (121471963), 121479439, MGST1 (121479992), 121493085, 121493092, 121493106, 121500598, MGST2 (121493889), GSTA4 (121495003); glutathione S-transferase P: 121489250, 121474755, 121472289, 121497865, 121498757, 121492960, 121493582, 121501330.
Isoniazid (JP19/USP/INN) => Hydrazine + Isonicotinic acid. Isoniazid + H2O <=> Isonicotinic acid + Hydrazine (R08251, EC 3.1.1.1). Catalysed by carboxylesterase 1: CES1.
Irinotecan (INN) => SN-38. Irinotecan + H2O <=> SN-38 + 1,4'-Bipiperidine-1'-carboxylic acid (R08255, EC 3.1.1.1). Catalysed by carboxylesterase 1: CES1; carboxylesterase 2: CES2.
SN-38 => SN38 glucuronide. SN-38 + UDP-glucuronate <=> SN38 glucuronide + UDP (R08259, EC 2.4.1.17). Catalysed by glucuronosyltransferase: 121473053, 121473054, 121473055, UGT2A1 (121474084), 121496936, 121496937, 121496938, 121496939, 121497065, 121497067.
SN38 glucuronide => SN-38. SN38 glucuronide + H2O <=> SN-38 + D-Glucuronate (R08260, EC 3.2.1.31). Catalysed by beta-glucuronidase: GUSB (121486424).
NPC => SN-38. NPC + H2O <=> SN-38 + 4-Amino-1-piperidinecarboxylic acid (R08258, EC 3.1.1.1). Catalysed by carboxylesterase 1: CES1; carboxylesterase 2: CES2.
Isoniazid (JP19/USP/INN) => Isonicotinoyl radical. Isoniazid + Hydrogen peroxide <=> Isonicotinoyl radical + Diimine + 2 H2O (R11906, EC 1.11.2.2). Catalysed by myeloperoxidase: MPO (121473582).

## Compounds on the reference map, across all species
NAD+; NADP+; R-S-Glutathione; 6-Mercaptopurine; 5-Fluorodeoxyuridine monophosphate; 6-Thioinosine-5'-monophosphate; Hydrazine; Fluoroacetate; Azathioprine; Isoniazid; Isonicotinic acid; Acetylhydrazine; N-Acetylisoniazid; Thioguanine; 5-FU; SN-38; SN38 glucuronide; 5-Fluorodeoxyuridine; Capecitabine; Tegafur; 5'-Deoxy-5-fluorouridine; Carmofur; APC; NPC; 6-Thiourate; 6-Methylmercaptopurine; 6-Methylthiopurine 5'-monophosphate ribonucleotide; 6-Mercaptopurine ribonucleoside 5'-diphosphate; 6-Mercaptopurine ribonucleoside triphosphate; 6-Thioxanthine 5'-monophosphate; 6-Thioguanosine monophosphate; 6-Methylthioguanosine monophosphate; 1-Methyl-4-nitroimidazole; N,N'-Diacetylhydrazine; Isonicotinylglycine; Isoniazid pyruvate; Isoniazid alpha-ketoglutaric acid; 5,6-Dihydro-5-fluorouracil; alpha-Fluoro-beta-ureidopropionic acid; alpha-Fluoro-beta-alanine; 5-Fluorouridine; 5-Fluorouridine monophosphate; 5'-Deoxy-5-fluorocytidine; Irinotecan; 5-Fluorouridine diphosphate; 5-Fluorouridine triphosphate; 5-Fluorodeoxyuridine diphosphate; 5-Fluorodeoxyuridine triphosphate; Isonicotinoyl radical; Hepatotoxins; Isonicotinoyl-NAD adduct; Isonicotinoyl-NADP adduct

The pathway described above: Drug metabolism - other enzymes - Vulpes lagopus (Arctic fox)
KEGG pathway vlg00983
Class: Metabolism > Xenobiotics biodegradation and metabolism
